Organism: Phyllostachys edulis
Source: MapMan bin assignment (PLAZA 5.0)

Genes assigned to this bin (6):
PH02Gene01841, PH02Gene03906, PH02Gene25013, PH02Gene28608, PH02Gene45038, PH02Gene48718

MapMan bin: Secondary metabolism > phenolics > flavonoid biosynthesis > aurones > aureusidin synthase
Identifier: 9.2.2.8.1
Parent bin: Secondary metabolism > phenolics > flavonoid biosynthesis > aurones
